# Carbon fixation pathways in prokaryotes - Pseudarthrobacter quantipunctorum
KEGG pathway pqa00720
Organism: Pseudarthrobacter quantipunctorum (Prokaryotes > Bacteria > Actinomycetota > Pseudarthrobacter)
Genes are placed on KEGG's reference pathway by orthology. The organism may not use every step.
Only part of this genome's gene assignments is listed here.
Class: Metabolism > Energy metabolism

Carbon fixation is an important pathway for autotrophs living in various environments. Plants and cyanobacteria fix CO2 as organic compounds using solar energy mainly by the reductive pentose phosphate cycle (also called Calvin cycle, Calvin-Benson cycle, or Calvin-Benson-Bassham cycle). There are, at least, five additional carbon fixation pathways known to exist in autotrophic bacteria and archaea, which differ in reducing compounds, energy source, and oxygen sensitivity of enzymes. (i) The reductive citric acid cycle (Arnon-Buchanan cycle) is found in microaerophiles and anaerobes, such as green sulfur bacteria. In one complete turn of this cycle, four molecules of CO2 are fixed by the enzymes that are sensitive to oxygen, resulting in the production of one molecule of oxaloacetate, which is itself an intermediate of the cycle. (ii) The reductive acetyl-CoA pathway (Wood-Ljungdahl pathway) is found in strictly anaerobic bacteria and archaea (Proteobacteria, Planctomycetes, Spirochaetes, and Euryarchaeota), some of which are methane-forming. A bifunctional enzyme, carbon monoxide dehydrogenase/acetyl-CoA synthase, catalyzes the reactions from CO2 to CO and from CO2 to a methyl group, and then to generate acetyl-CoA. (iii) The 3-hydroxypropionate bicycle is found in some green non-sulphur bacteria of the family Chloroflexaceae. In one complete turn of this bicycle, three molecules of bicarbonate are converted into one molecule of pyruvate. In addition, this bicycle provides the secondary benefit of useful intermediates for biosynthesis: acetyl-CoA, glyoxylate, and succinyl-CoA. (iv) The hydroxypropionate-hydroxybutyrate cycle is found in aerobic Crenarchaeota, Acidianus, Metallosphaera, and Sulfolobales. Some of the intermediates and the carboxylation reactions are the same as in the 3-hydroxypropionate bicycle. One complete turn of this cycle generates two molecules of acetyl-CoA, one of which is reutilized in the the cycle and the other is removed for cell material biosynthesis. (v) The dicarboxylate-hydroxybutyrate cycle was named after its intermediates: succinate (a kind of dicarboxylate) and hydroxybutyrate. This cycle has been found only in Ignicoccus hospitals, a strictly anaerobic hyperthermophilic archaea. Recent genome study suggests that this cycle may exist in Desulfurococcales (to which Ignicoccus belongs) and Thermoproteales (a taxon close to the origin of archaea). The first half of the cycle, from acetyl-CoA to succinate-CoA, corresponds to the reductive citric acid cycle and the latter half of the cycle, from succinate-CoA to two molecules of acetyl-CoA, corresponds to the hydroxypropionate-hydroxybutyrate cycle.

## Reactions
- Succinate <=> Fumarate. Quinone + Succinate <=> Hydroquinone + Fumarate (R02164, EC 1.3.5.1). Catalysed by succinate dehydrogenase flavoprotein subunit: sdhA (WHH00_13145); succinate dehydrogenase cytochrome b subunit: sdhC (WHH00_13135).
- Acetoacetyl-CoA => Acetyl-CoA. 2 Acetyl-CoA <=> CoA + Acetoacetyl-CoA (R00238, EC 2.3.1.9). Catalysed by acetyl-CoA C-acetyltransferase: WHH00_04940, WHH00_09325.
- Phosphoenolpyruvate => Oxaloacetate. Orthophosphate + Oxaloacetate <=> H2O + Phosphoenolpyruvate + CO2 (R00345, EC 4.1.1.31). Catalysed by phosphoenolpyruvate carboxylase: ppc (WHH00_15520).
- Pyruvate => Oxaloacetate. ATP + Pyruvate + HCO3- <=> ADP + Orthophosphate + Oxaloacetate (R00344, EC 6.4.1.1). Catalysed by pyruvate carboxylase: WHH00_11210.
- Succinate => Succinyl-CoA. ATP + Succinate + CoA <=> ADP + Orthophosphate + Succinyl-CoA (R00405, EC 6.2.1.5). Catalysed by succinyl-CoA synthetase alpha subunit: sucD (WHH00_14655); succinyl-CoA synthetase beta subunit: sucC (WHH00_14660).
- Isocitrate => cis-Aconitate. Isocitrate <=> cis-Aconitate + H2O (R01900, EC 4.2.1.3). Catalysed by aconitate hydratase A / 2-methylisocitrate dehydratase: WHH00_10770.
- cis-Aconitate => Citrate. Citrate <=> cis-Aconitate + H2O (R01325, EC 4.2.1.3). Catalysed by aconitate hydratase A / 2-methylisocitrate dehydratase: WHH00_10770.
- Acetyl-CoA <=> Acetyl phosphate. Acetyl-CoA + Orthophosphate <=> CoA + Acetyl phosphate (R00230, EC 2.3.1.8). Catalysed by phosphate acetyltransferase: pta (WHH00_03310).
- Acetate => Acetyl-CoA. ATP + Acetate + CoA <=> AMP + Diphosphate + Acetyl-CoA (R00235, EC 6.2.1.1). Catalysed by acetyl-CoA synthetase: acs (WHH00_02645).

## Modules complete in this genome
- Phosphate acetyltransferase-acetate kinase pathway, acetyl-CoA => acetate (M00579)
